A KEGG organism pathway
Organism: Chlamydia buteonis (Prokaryotes > Bacteria > Chlamydiota > Chlamydia)
Projected from a reference pathway through KEGG orthologs, so not all of it need apply to this organism.

## Reactions
- 4-Hydroxybenzoate + all-trans-Polyprenyl diphosphate => 4-Hydroxy-3-polyprenylbenzoate. all-trans-Polyprenyl diphosphate + 4-Hydroxybenzoate <=> 4-Hydroxy-3-polyprenylbenzoate + Diphosphate (R05000, EC 2.5.1.39). Catalysed by 4-hydroxybenzoate polyprenyltransferase: ubiA (HBN95_02930).
- 2-Methoxy-6-all-trans-polyprenyl-1,4-benzoquinol => 5-Methoxy-2-methyl-3-(all-trans-polyprenyl)benzene-1,4-diol. S-Adenosyl-L-methionine + 2-Methoxy-6-all-trans-polyprenyl-1,4-benzoquinol <=> S-Adenosyl-L-homocysteine + 5-Methoxy-2-methyl-3-(all-trans-polyprenyl)benzene-1,4-diol (R09737, EC 2.1.1.201). Catalysed by demethylmenaquinone methyltransferase / 2-methoxy-6-polyprenyl-1,4-benzoquinol methylase: ubiE (HBN95_04325).
- Demethylmenaquinol => Menaquinol. Demethylmenaquinol + S-Adenosyl-L-methionine <=> Menaquinol + S-Adenosyl-L-homocysteine (R09736, EC 2.1.1.163). Catalysed by demethylmenaquinone methyltransferase / 2-methoxy-6-polyprenyl-1,4-benzoquinol methylase: ubiE.
- 4-Hydroxy-3-polyprenylbenzoate => 2-Polyprenylphenol. 2-Polyprenylphenol + CO2 <=> 4-Hydroxy-3-polyprenylbenzoate (R04985, EC 4.1.1.98). Catalysed by flavin prenyltransferase: HBN95_02925.
- 3-[(1-Carboxyvinyl)oxy]benzoate => 6-Amino-6-deoxyfutalosine. S-Adenosyl-L-methionine + 3-[(1-Carboxyvinyl)oxy]benzoate + H2O <=> 6-Amino-6-deoxyfutalosine + L-Methionine + HCO3- (R10667, EC 2.5.1.120). Catalysed by aminodeoxyfutalosine synthase: HBN95_04315.
- Dehypoxanthine futalosine => Cyclic dehypoxanthine futalosine. Dehypoxanthine futalosine + S-Adenosyl-L-methionine <=> Cyclic dehypoxanthine futalosine + 5'-Deoxyadenosine + L-Methionine (R08588, EC 1.21.98.1). Catalysed by cyclic dehypoxanthinyl futalosine synthase: HBN95_01290.
- 2-Polyprenyl-6-methoxy-1,4-benzoquinone + S-Adenosyl-L-methionine <=> 2-Polyprenyl-3-methyl-6-methoxy-1,4-benzoquinone + S-Adenosyl-L-homocysteine (R08774). Catalysed by demethylmenaquinone methyltransferase / 2-methoxy-6-polyprenyl-1,4-benzoquinol methylase: ubiE.

The pathway described above: Ubiquinone and other terpenoid-quinone biosynthesis - Chlamydia buteonis
KEGG pathway cbue00130
Class: Metabolism > Metabolism of cofactors and vitamins
